Glycine, serine and threonine metabolism - Leuconostoc gasicomitatum
KEGG pathway lgs00260
Organism: Leuconostoc gasicomitatum (Prokaryotes > Bacteria > Bacilli > Leuconostoc)
Derived from the reference map by orthology, which does not show that the pathway is active here.
Class: Metabolism > Amino acid metabolism

Threonine biosynthesis, aspartate => homoserine => threonine (module M00018, complete in this genome):
Step 1: L-Aspartate => 4-Phospho-L-aspartate. ATP + L-Aspartate <=> ADP + 4-Phospho-L-aspartate (R00480, EC 2.7.2.4). Catalysed by aspartate kinase: lysC (LEGAS_1094).
Step 2: 4-Phospho-L-aspartate => L-Aspartate 4-semialdehyde. L-Aspartate 4-semialdehyde + Orthophosphate + NADP+ <=> 4-Phospho-L-aspartate + NADPH + H+ (R02291, EC 1.2.1.11). Catalysed by aspartate-semialdehyde dehydrogenase: asd (LEGAS_0237).
Step 3: L-Aspartate 4-semialdehyde <=> L-Homoserine. L-Homoserine + NAD+ <=> L-Aspartate 4-semialdehyde + NADH + H+ (R01773, EC 1.1.1.3). Catalysed by homoserine dehydrogenase: thrA (LEGAS_1092). Alternatively: L-Homoserine + NADP+ <=> L-Aspartate 4-semialdehyde + NADPH + H+ (R01775, EC 1.1.1.3). Catalysed by homoserine dehydrogenase: thrA.
Step 4: L-Homoserine => O-Phospho-L-homoserine. ATP + L-Homoserine <=> ADP + O-Phospho-L-homoserine (R01771, EC 2.7.1.39). Catalysed by homoserine kinase: thrB (LEGAS_1093).
Step 5: O-Phospho-L-homoserine => L-Threonine. O-Phospho-L-homoserine + H2O <=> L-Threonine + Orthophosphate (R01466, EC 4.2.3.1). Catalysed by threonine synthase: thrC (LEGAS_1091).

Serine biosynthesis, glycerate-3P => serine (module M00020, partly present):
Step 1: 3-Phospho-D-glycerate <=> 3-Phosphonooxypyruvate. 3-Phospho-D-glycerate + NAD+ <=> 3-Phosphonooxypyruvate + NADH + H+ (R01513, EC 1.1.1.95). Catalysed by D-3-phosphoglycerate dehydrogenase / 2-oxoglutarate reductase: serA2 (LEGAS_0078), serA (LEGAS_1250), serA3 (LEGAS_1364), LEGAS_1453.
Step 2: 3-Phosphonooxypyruvate <=> O-Phospho-L-serine. O-Phospho-L-serine + 2-Oxoglutarate <=> 3-Phosphonooxypyruvate + L-Glutamate (R04173, EC 2.6.1.52). Catalysed by phosphoserine aminotransferase: serC (LEGAS_1251).
Step 3: O-Phospho-L-serine => L-Serine. Reaction R00582. No gene is listed for this step.

Further reactions:
- Glycine <=> L-Serine. 5,10-Methylenetetrahydrofolate + Glycine + H2O <=> Tetrahydrofolate + L-Serine (R00945, EC 2.1.2.1). Catalysed by glycine hydroxymethyltransferase: glyA (LEGAS_1090).
- Dihydrolipoylprotein => Lipoylprotein. Dihydrolipoylprotein + NAD+ <=> Lipoylprotein + NADH + H+ (R03815, EC 1.8.1.4). Catalysed by dihydrolipoyl dehydrogenase: pdhD (LEGAS_1378).
- Glycine <=> L-2-Amino-3-oxobutanoic acid. Acetyl-CoA + Glycine <=> CoA + L-2-Amino-3-oxobutanoic acid (R00371, EC 2.3.1.29). Catalysed by glycine C-acetyltransferase: LEGAS_1829.
- 2-Phospho-D-glycerate <=> 3-Phospho-D-glycerate (R01518, EC 5.4.2.11). Catalysed by 2,3-bisphosphoglycerate-dependent phosphoglycerate mutase: gpmA1 (LEGAS_1319), gpmA2 (LEGAS_1685).

Modules complete in this genome:
- Threonine biosynthesis, aspartate => homoserine => threonine (M00018)
